One subsystem of AGORA2 Lactobacillus iners ATCC 55195, a genome-scale metabolic model of Lactobacillus iners ATCC 55195, version 2.01: 58 reactions and 32 genes.
Reactions are grouped by the subsystem they have in other AGORA2 strains.

- CMP + 2 proton + Plasmenylethanolamine ⇌ 1-Alkenyl-2-acylglycerol + CDP-ethanolamine(1-) in the cytoplasm. R07384, encoded by WP_006731316.1 or HMPREF9223_RS03380.
- N-Acetyl-beta-D-mannosaminyl-1,4-N-acetyl-D- glucosaminyldiphosphoundecaprenol + 45 CDPglycerol ⇌ 45 CMP + 45 proton + Prenol-45n teichoic acid in the cytoplasm. CDP-glycerol polyglycerophosphate glycerophosphotransferase, encoded by HMPREF9223_RS04020 and unknown gene.
- 45 D-alanine + 45 ATP + Prenol-45n teichoic acid → 45 AMP + 45 Water + 45 Diphosphate + Prenol-45n teichoic acid-alanine substituted in the cytoplasm. D-alanine-polyphosphoribitol ligase, encoded by (HMPREF9223_RS05690 or dltC) and HMPREF9223_RS05680 and HMPREF9223_RS05685 and unknown gene.
- Peptidoglycan polymer (n-1 subunits) + Prenol-45n teichoic acid-alanine substituted ⇌ glycerol teichoic acid (n=45), linked, D-ala substituted + Undecaprenyl phosphate in the cytoplasm. Teichoic acid D-alanine substituted export, no gene assigned.
- UDP-N-acetyl-alpha-D-glucosamine(2-) + Undecaprenyl phosphate → UMP + Undecaprenyl diphospho N-acetyl-glucosamine in the cytoplasm. UDP-N-acetylglucosamine:undecaprenylphosphate N-acetylglucosamine -1-phosphate transferase (EC 2.7.8.33), encoded by HMPREF9223_RS04265.
- Water + 30 UDP-N-acetyl-D-galactosamine(2-) + 30 UDPglucose ⇌ minor teichoic acid (acetylgalactosamine glucose phosphate, n=30) + 30 UDP + 30 UMP in the cytoplasm. Minor teichoic acid synthesis (n=30), no gene assigned.
- UDP-N-acetylmuramoyl-L-alanyl-gamma-D-glutamyl-L-lysyl-D-alanyl-D-alanine + Undecaprenyl phosphate → Undecaprenyl-diphospho-N-acetylmuramoyl-L-alanyl-gamma-D-glutamyl-L-lysyl-D-alanyl-D-alanine + UMP in the cytoplasm. phospho-N-acetylmuramoyl-pentapeptide-transferase (gamma-glutamate) (EC 2.7.8.13), encoded by HMPREF9223_RS03380 or WP_006731316.1.
- Undecaprenyl-diphospho-N-acetylmuramoyl-L-alanyl-gamma-D-glutamyl-L-lysyl-D-alanyl-D-alanine + UDP-N-acetyl-alpha-D-glucosamine(2-) → proton + Undecaprenyl-diphospho-N-acetylmuramoyl-(N-acetylglucosamine)-L-alanyl-gamma-D-glutamyl-L-lysyl-D-alanyl-D-alanine + UDP in the cytoplasm. UDP-N-acetylglucosamine-N-acetylmuramyl-(pentapeptide)pyrophosphoryl-undecaprenol N-acetylglucosamine transferase (EC 2.4.1.227), encoded by WP_006736968.1 or HMPREF9223_RS03370.
- ATP + Ammonium + Undecaprenyl-diphospho-N-acetylmuramoyl-(N-acetylglucosamine)-L-alanyl-gamma-D-glutamyl-L-lysyl-D-alanyl-D-alanine → ADP + proton + hydrogenphosphate + Undecaprenyl-diphospho-N-acetylmuramoyl-(N-acetylglucosamine)-L-alanyl-D-isoglutaminyl-L-lysyl-D-alanyl-D-alanine in the cytoplasm. glutamine synthetase (uaaGgla) (EC 6.3.1.2), encoded by HMPREF9223_RS02840.
- Undecaprenyl phosphate + UDP-N-acetylmuramoyl-L-alanyl-D-glutamyl-meso-2,6-diaminopimeloyl-D-alanyl-D-alanine → Undecaprenyl-diphospho-N-acetylmuramoyl-L-alanyl-D-glutamyl-meso-2,6-diaminopimeloyl-D-alanyl-D-alanine + UMP in the cytoplasm. phospho-N-acetylmuramoyl-pentapeptide-transferase (meso-2,6-diaminopimelate) (EC 2.7.8.13), encoded by WP_006731316.1 or HMPREF9223_RS03380.
- UDP-N-acetyl-alpha-D-glucosamine(2-) + Undecaprenyl-diphospho-N-acetylmuramoyl-L-alanyl-D-glutamyl-meso-2,6-diaminopimeloyl-D-alanyl-D-alanine → proton + Undecaprenyl-diphospho-N-acetylmuramoyl-(N-acetylglucosamine)-L-ala-D-glu-meso-2,6-diaminopimeloyl-D-ala-D-ala + UDP in the cytoplasm. UDP-N-acetylglucosamine-N-acetylmuramyl-(pentapeptide)pyrophosphoryl-undecaprenol N-acetylglucosamine transferase (EC 2.4.1.227), encoded by HMPREF9223_RS03370 or WP_006736968.1.
- ATP + Ammonium + Undecaprenyl-diphospho-N-acetylmuramoyl-(N-acetylglucosamine)-L-ala-D-glu-meso-2,6-diaminopimeloyl-D-ala-D-ala → ADP + proton + hydrogenphosphate + Undecaprenyl-diphospho-N-acetylmuramoyl-(N-acetylglucosamine)-L-alanyl-D-glutaminyl-meso-2,6-diaminopimeloyl-D-alanyl-D-alanine in the cytoplasm. glutamine synthetase (uaagmda) (EC 6.3.1.2), encoded by HMPREF9223_RS02840.
- Peptidoglycan polymer (n-1 subunits) + proton + Undecaprenyl-diphospho-N-acetylmuramoyl-(N-acetylglucosamine)-L-ala-D-glu-meso-2,6-diaminopimeloyl-D-ala-D-ala → Peptidoglycan polymer (n subunits) + Carbon dioxide + Undecaprenyl diphosphate in the cytoplasm. Peptidoglycan subunit synthesis, encoded by HMPREF9223_RS00685 or HMPREF9223_RS02540.
- Water + Undecaprenyl diphosphate → proton + hydrogenphosphate + Undecaprenyl phosphate in the cytoplasm. undecaprenyl-diphosphatase (EC 3.6.1.27), encoded by HMPREF9223_RS04330 or WP_006731269.1.
- Peptidoglycan polymer (n-1 subunits) + Prenol-45n teichoic acid-glucose substituted ⇌ glycerol teichoic acid (n=45), linked, glucose substituted + Undecaprenyl phosphate in the cytoplasm. Teichoic acid glucose substituted export, no gene assigned.
- Peptidoglycan polymer (n-1 subunits) + Prenol-45n teichoic acid ⇌ glycerol teichoic acid (n=45), linked, unsubstituted + Undecaprenyl phosphate in the cytoplasm. Teichoic acid unsubstituted export, no gene assigned.
- Prenol-45n teichoic acid + 45 UDPglucose ⇌ 45 proton + Prenol-45n teichoic acid-glucose substituted + 45 UDP in the cytoplasm. Polyglycerol-phosphate alpha-glucosyltransferase, encoded by HMPREF9223_RS04005.
- Ethanolamine → Acetaldehyde + Ammonium in the cytoplasm. Ethanolamine ammonia-lyase (EC 4.3.1.7), encoded by WP_006728889.1 or HMPREF9223_RS00260.
- Acetyl-CoA + D-Glucosamine 1-phosphate → N-Acetyl-D-glucosamine 1-phosphate + Coenzyme A + proton in the cytoplasm. glucosamine-1-phosphate N-acetyltransferase (EC 2.3.1.157), encoded by 888801.3.304_5_4.peg.
- ATP + Ammonium + Undecaprenyl-diphospho-N-acetylmuramoyl-(N-acetylglucosamine)-L-alanyl-D-glutamyl-L-lysyl-D-alanyl-D-alanine → ADP + proton + hydrogenphosphate + Undecaprenyl-diphospho-N-acetylmuramoyl-(N-acetylglucosamine)-L-alanyl-D-glutaminyl-L-lysyl-D-alanyl-D-alanine in the cytoplasm. glutamine synthetase (uaaAgld) (EC 6.3.1.2), encoded by HMPREF9223_RS02840.
- Glycerol 3-phosphate + fa6coa,Iso-C16:0 CoA Isohexadecanoyl-CoA ⇌ 1-hexadecanoyl-sn-glycerol 3-phosphate + Coenzyme A in the cytoplasm. Hexadecanoyl(palmitoyl)-glycerol-3-phosphate O-acyltransferase, encoded by HMPREF9223_RS01685 and HMPREF9223_RS02455.
- D-Glucosamine 1-phosphate ⇌ D-Glucosamine 6-phosphate in the cytoplasm. phosphoglucosamine mutase (EC 5.4.2.10), encoded by 888801.3.158_3.peg or 888801.3.678_3.peg.
- Glycerol 3-phosphate + Stearoyl-CoA (n-C18:0CoA) → 1-octadecanoyl-sn-glycerol 3-phosphate + Coenzyme A in the cytoplasm. Stearoyl-glycerol-3-phosphate O-acyltransferase, encoded by HMPREF9223_RS01685 and HMPREF9223_RS02455.
- Glycerol 3-phosphate + Tetradecanoyl-CoA (n-C14:0CoA) ⇌ 1-tetradecanoyl-sn-glycerol 3-phosphate + Coenzyme A in the cytoplasm. Tetradecanoyl-CoA(myristoyl)-glycerol-3-phosphate O-acyltransferase, encoded by HMPREF9223_RS01685 and HMPREF9223_RS02455.
- 24 CDPglycerol + Diglucosyl-1,2 dimyristoylglycerol ⇌ 24 CMP + 24 proton + Myristoyllipoteichoic acid (n=24), linked, unsubstituted in the cytoplasm. myristoyl-lipoteichoic acid synthesis (n=24), linked, unsubstituted (EC 2.7.8.12), encoded by HMPREF9223_RS04020.
- Myristoyllipoteichoic acid (n=24), linked, unsubstituted + 24 UDPglucose ⇌ 24 proton + Myristoyllipoteichoic acid (n=24), linked, glucose substituted + 24 UDP in the cytoplasm. Myristoyl-lipoteichoic acid synthesis n=24 linked glucose substituted, encoded by HMPREF9223_RS04005.
- Myristoyllipoteichoic acid (n=24), linked, unsubstituted + 24 UDP-N-acetyl-alpha-D-glucosamine(2-) ⇌ 24 proton + Myristoyllipoteichoic acid (n=24), linked, N-acetyl-D-glucosamine + 24 UDP in the cytoplasm. myristoyl-lipoteichoic acid synthesis (n=24), linked, N-acetylglucosamine substituted (EC 2.7.8.-), encoded by HMPREF9223_RS04265.
- 24 CDPglycerol + Diglucosyl-1,2 dipalmitoylglycerol ⇌ 24 CMP + 24 proton + Palmitoyllipoteichoic acid (n=24), linked, unsubstituted in the cytoplasm. palmitoyl-lipoteichoic acid synthesis (n=24), linked, unsubstituted (EC 2.7.8.12), encoded by HMPREF9223_RS04020.
- Palmitoyllipoteichoic acid (n=24), linked, unsubstituted + 24 UDPglucose ⇌ 24 proton + Palmitoyllipoteichoic acid (n=24), linked, glucose substituted + 24 UDP in the cytoplasm. Palmitoyl-lipoteichoic acid synthesis n=24 linked glucose substituted, encoded by HMPREF9223_RS04005.
- Palmitoyllipoteichoic acid (n=24), linked, unsubstituted + 24 UDP-N-acetyl-alpha-D-glucosamine(2-) ⇌ 24 proton + Palmitoyllipoteichoic acid (n=24), linked, N-acetyl-D-glucosamine + 24 UDP in the cytoplasm. palmitoyl-lipoteichoic acid synthesis (n=24), linked, N-acetylglucosamine substituted (EC 2.7.8.-), encoded by HMPREF9223_RS04265.
- 24 CDPglycerol + Diglucosyl-1,2 distearoylglycerol ⇌ 24 CMP + 24 proton + Stearoyllipoteichoic acid (n=24), linked, unsubstituted in the cytoplasm. stearoyl-lipoteichoic acid synthesis (n=24), linked, unsubstituted (EC 2.7.8.12), encoded by HMPREF9223_RS04020.
- Stearoyllipoteichoic acid (n=24), linked, unsubstituted + 24 UDPglucose ⇌ 24 proton + Stearoyllipoteichoic acid (n=24), linked, glucose substituted + 24 UDP in the cytoplasm. Stearoyl-lipoteichoic acsd synthesis n=24 linked glucose substituted, encoded by HMPREF9223_RS04005.
- Stearoyllipoteichoic acid (n=24), linked, unsubstituted + 24 UDP-N-acetyl-alpha-D-glucosamine(2-) ⇌ 24 proton + Stearoyllipoteichoic acid (n=24), linked, N-acetyl-D-glucosamine + 24 UDP in the cytoplasm. stearoyl-lipoteichoic acid synthesis (n=24), linked, N-acetylglucosamine substituted (EC 2.7.8.-), encoded by HMPREF9223_RS04265.
- 24 CDPglycerol + Diglucosyl-1,2 dianteisopentadecanoylglycerol ⇌ Anteisopentadecanoyllipoteichoic acid (n=24), linked, unsubstituted + 24 CMP + 24 proton in the cytoplasm. anteisopentadecanoyl-lipoteichoic acid synthesis (n=24), linked, unsubstituted (EC 2.7.8.12), encoded by HMPREF9223_RS04020.
- Anteisopentadecanoyllipoteichoic acid (n=24), linked, unsubstituted + 24 UDPglucose ⇌ Anteisopentadecanoyllipoteichoic acid (n=24), linked, glucose substituted + 24 proton + 24 UDP in the cytoplasm. Anteisopentadecanoyl-lipoteichoic acid synthesis n=24 linked glucose substituted, encoded by HMPREF9223_RS04005.
- Anteisopentadecanoyllipoteichoic acid (n=24), linked, unsubstituted + 24 UDP-N-acetyl-alpha-D-glucosamine(2-) ⇌ Anteisopentadecanoyllipoteichoic acid (n=24), linked, N-acetyl-D-glucosamine + 24 proton + 24 UDP in the cytoplasm. anteisopentadecanoyl-lipoteichoic acid synthesis (n=24), linked, N-acetylglucosamine substituted (EC 2.7.8.-), encoded by HMPREF9223_RS04265.
- 24 CDPglycerol + Diglucosyl-1,2 dianteisoheptadecanoylglycerol ⇌ Anteisoheptadecanoyllipoteichoic acid (n=24), linked, unsubstituted + 24 CMP + 24 proton in the cytoplasm. anteisoheptadecanoyl-lipoteichoic acid synthesis (n=24), linked, unsubstituted (EC 2.7.8.12), encoded by HMPREF9223_RS04020.
- Anteisoheptadecanoyllipoteichoic acid (n=24), linked, unsubstituted + 24 UDPglucose ⇌ Anteisoheptadecanoyllipoteichoic acid (n=24), linked, glucose substituted + 24 proton + 24 UDP in the cytoplasm. Anteisoheptadecanoyl-lipoteichoic acid synthesis n=24 linked glucose substituted, encoded by HMPREF9223_RS04005.
- Anteisoheptadecanoyllipoteichoic acid (n=24), linked, unsubstituted + 24 UDP-N-acetyl-alpha-D-glucosamine(2-) ⇌ Anteisoheptadecanoyllipoteichoic acid (n=24), linked, N-acetyl-D-glucosamine + 24 proton + 24 UDP in the cytoplasm. anteisoheptadecanoyl-lipoteichoic acid synthesis (n=24), linked, N-acetylglucosamine substituted (EC 2.7.8.-), encoded by HMPREF9223_RS04265.
- 24 CDPglycerol + Diglucosyl-1,2 diisotetradecanoylglycerol ⇌ 24 CMP + 24 proton + Isotetradecanoyllipoteichoic acid (n=24), linked, unsubstituted in the cytoplasm. isotetradecanoyl-lipoteichoic acid synthesis (n=24), linked, unsubstituted (EC 2.7.8.12), encoded by HMPREF9223_RS04020.
- Isotetradecanoyllipoteichoic acid (n=24), linked, unsubstituted + 24 UDPglucose ⇌ 24 proton + Isotetradecanoyllipoteichoic acid (n=24), linked, glucose substituted + 24 UDP in the cytoplasm. Isotetradecanoyl-lipoteichoic acid synthesis n=24 linked glucose substituted, encoded by HMPREF9223_RS04005.
- Isotetradecanoyllipoteichoic acid (n=24), linked, unsubstituted + 24 UDP-N-acetyl-alpha-D-glucosamine(2-) ⇌ 24 proton + Isotetradecanoyllipoteichoic acid (n=24), linked, N-acetyl-D-glucosamine + 24 UDP in the cytoplasm. isotetradecanoyl-lipoteichoic acid synthesis (n=24), linked, N-acetylglucosamine substituted (EC 2.7.8.-), encoded by HMPREF9223_RS04265.
- 24 CDPglycerol + Diglucosyl-1,2 diisopentadecanoylglycerol ⇌ 24 CMP + 24 proton + Isopentadecanoyllipoteichoic acid (n=24), linked, unsubstituted in the cytoplasm. isopentadecanoyl-lipoteichoic acid synthesis (n=24), linked, unsubstituted (EC 2.7.8.12), encoded by HMPREF9223_RS04020.
- Isopentadecanoyllipoteichoic acid (n=24), linked, unsubstituted + 24 UDPglucose ⇌ 24 proton + Isopentadecanoyllipoteichoic acid (n=24), linked, glucose substituted + 24 UDP in the cytoplasm. Isopentadecanoyl-lipoteichoic acid synthesis n=24 linked glucose substituted, encoded by HMPREF9223_RS04005.
- Isopentadecanoyllipoteichoic acid (n=24), linked, unsubstituted + 24 UDP-N-acetyl-alpha-D-glucosamine(2-) ⇌ 24 proton + Isopentadecanoyllipoteichoic acid (n=24), linked, N-acetyl-D-glucosamine + 24 UDP in the cytoplasm. isopentadecanoyl-lipoteichoic acid synthesis (n=24), linked, N-acetylglucosamine substituted (EC 2.7.8.-), encoded by HMPREF9223_RS04265.
- 24 CDPglycerol + Diglucosyl-1,2 diisohexadecanoylglycerol ⇌ 24 CMP + 24 proton + Isohexadecanoyllipoteichoic acid (n=24), linked, unsubstituted in the cytoplasm. isohexadecanoyl-lipoteichoic acid synthesis (n=24), linked, unsubstituted (EC 2.7.8.12), encoded by HMPREF9223_RS04020.
- Isohexadecanoyllipoteichoic acid (n=24), linked, unsubstituted + 24 UDPglucose ⇌ 24 proton + Isohexadecanoyllipoteichoic acid (n=24), linked, glucose substituted + 24 UDP in the cytoplasm. Isohexadecanoyl-lipoteichoic acid synthesis n=24 linked glucose substituted, encoded by HMPREF9223_RS04005.
- Isohexadecanoyllipoteichoic acid (n=24), linked, unsubstituted + 24 UDP-N-acetyl-alpha-D-glucosamine(2-) ⇌ 24 proton + Isohexadecanoyllipoteichoic acid (n=24), linked, N-acetyl-D-glucosamine + 24 UDP in the cytoplasm. isohexadecanoyl-lipoteichoic acid synthesis (n=24), linked, N-acetylglucosamine substituted (EC 2.7.8.-), encoded by HMPREF9223_RS04265.
- 24 CDPglycerol + Diglucosyl-1,2 diisoheptadecanoylglycerol ⇌ 24 CMP + 24 proton + Isoheptadecanoyllipoteichoic acid (n=24), linked, unsubstituted in the cytoplasm. isoheptadecanoyl-lipoteichoic acid synthesis (n=24), linked, unsubstituted (EC 2.7.8.12), encoded by HMPREF9223_RS04020.
- Isoheptadecanoyllipoteichoic acid (n=24), linked, unsubstituted + 24 UDPglucose ⇌ 24 proton + Isoheptadecanoyllipoteichoic acid (n=24), linked, glucose substituted + 24 UDP in the cytoplasm. Isoheptadecanoyl-lipoteichoic acid synthesis n=24 linked glucose substituted, encoded by HMPREF9223_RS04005.
- Isoheptadecanoyllipoteichoic acid (n=24), linked, unsubstituted + 24 UDP-N-acetyl-alpha-D-glucosamine(2-) ⇌ 24 proton + Isoheptadecanoyllipoteichoic acid (n=24), linked, N-acetyl-D-glucosamine + 24 UDP in the cytoplasm. isoheptadecanoyl-lipoteichoic acid synthesis (n=24), linked, N-acetylglucosamine substituted (EC 2.7.8.-), encoded by HMPREF9223_RS04265.
- proton + Nicotinamide adenine dinucleotide phosphate - reduced + UDP-N-acetyl-3-O-(1-carboxyvinyl)-D-glucosamine → Nicotinamide adenine dinucleotide phosphate + UDP-N-acetylmuramate in the cytoplasm. UDP-N-acetylenolpyruvoylglucosamine reductase (EC 1.1.1.158), encoded by murB or HMPREF9223_RS01415.
- L-alanine + ATP + UDP-N-acetylmuramate → ADP + proton + hydrogenphosphate + UDP-N-acetylmuramoyl-L-alanine in the cytoplasm. UDP-N-acetylmuramoyl-L-alanine synthetase (EC 6.3.2.8), encoded by HMPREF9223_RS00620.
- ATP + D-Glutamate + UDP-N-acetylmuramoyl-L-alanine → ADP + proton + hydrogenphosphate + UDP-N-acetylmuramoyl-L-alanyl-D-glutamate in the cytoplasm. UDP-N-acetylmuramoyl-L-alanyl-D-glutamate synthetase (EC 6.3.2.9), encoded by WP_006736969.1 or HMPREF9223_RS03375.
- ATP + L-lysine + UDP-N-acetylmuramoyl-L-alanyl-D-glutamate ⇌ ADP + proton + hydrogenphosphate + UDP-N-acetylmuramoyl-L-alanyl-alpha-D-glutamyl-L-lysine in the cytoplasm. UDP-N-acetylmuramoyl-L-alanyl-D-glutamate:L-lysine ligase, encoded by WP_006736937.1 or HMPREF9223_RS02870.
- meso-2,6-Diaminoheptanedioate + ATP + UDP-N-acetylmuramoyl-L-alanyl-D-glutamate → ADP + proton + hydrogenphosphate + UDP-N-acetylmuramoyl-L-alanyl-D-gamma-glutamyl-meso-2,6-diaminopimelate in the cytoplasm. UDP-N-acetylmuramoyl-L-alanyl-D-glutamyl-meso-2,6-diaminopimelate synthetase (EC 6.3.2.13), encoded by WP_006736838.1.
- D-Alanyl-D-alanine + ATP + UDP-N-acetylmuramoyl-L-alanyl-D-gamma-glutamyl-meso-2,6-diaminopimelate → ADP + proton + hydrogenphosphate + UDP-N-acetylmuramoyl-L-alanyl-D-glutamyl-meso-2,6-diaminopimeloyl-D-alanyl-D-alanine in the cytoplasm. UDP-N-acetylmuramoyl-L-alanyl-D-glutamyl-meso-2,6-diaminopimeloyl-D-alanyl-D-alanine synthetase (EC 6.3.2.15), no gene assigned.
- Farnesyl diphosphate + 8 Isopentenyl diphosphate → 8 Diphosphate + Undecaprenyl diphosphate in the cytoplasm. Undecaprenyl diphosphate synthase (EC 2.5.1.31), encoded by HMPREF9223_RS01960.

Subsystem: Cell wall biosynthesis